Pathway: C5-Branched dibasic acid metabolism - Microbacterium maritypicum
KEGG pathway mliq00660
Organism: Microbacterium maritypicum (Prokaryotes > Bacteria > Actinomycetota > Microbacterium)
The steps and any description are KEGG's general ones. This genome's genes are matched to them by orthology.
Class: Metabolism > Carbohydrate metabolism

Isoleucine biosynthesis, pyruvate => 2-oxobutanoate (module M00535, partly present)
1) Pyruvate => (R)-2-Methylmalate. Reaction R07399. No gene is listed for this step.
2) (R)-2-Methylmalate <=> 2-Methylmaleate. (R)-2-Methylmalate <=> 2-Methylmaleate + H2O (R03896, EC 4.2.1.35). Catalysed by 3-isopropylmalate/(R)-2-methylmalate dehydratase large subunit: leuC (NMQ05_09860); 3-isopropylmalate/(R)-2-methylmalate dehydratase small subunit: leuD (NMQ05_09855).
3) 2-Methylmaleate <=> D-erythro-3-Methylmalate. 2-Methylmaleate + H2O <=> D-erythro-3-Methylmalate (R03898, EC 4.2.1.35). Catalysed by 3-isopropylmalate/(R)-2-methylmalate dehydratase large subunit: leuC; 3-isopropylmalate/(R)-2-methylmalate dehydratase small subunit: leuD.
4) D-erythro-3-Methylmalate <=> 2-Oxobutanoate. 2-Oxobutanoate + CO2 + NADH + H+ <=> D-erythro-3-Methylmalate + NAD+ (R00994, EC 1.1.1.85). Catalysed by 3-isopropylmalate dehydrogenase: NMQ05_10030.

Further reactions
* Pyruvate => (S)-2-Acetolactate. (S)-2-Acetolactate + CO2 <=> 2 Pyruvate (R00226, EC 2.2.1.6). Catalysed by acetolactate synthase I/II/III large subunit: NMQ05_10125, NMQ05_16950; acetolactate synthase I/III small subunit: ilvN (NMQ05_10120).
* Itaconate <=> Itaconyl-CoA. ATP + Itaconate + CoA <=> ADP + Orthophosphate + Itaconyl-CoA (R02404, EC 6.2.1.5). Catalysed by succinyl-CoA synthetase alpha subunit: sucD (NMQ05_05475); succinyl-CoA synthetase beta subunit: sucC (NMQ05_05470).
